Malonyl-CoA biosynthesis in Paracoccus sphaerophysae

Class: Lipid metabolism. Proteins placed by automatic annotation (unreviewed entries).

Sub-pathway: malonyl-CoA from acetyl-CoA
Step 1 of 1: biotin carboxylase (EC 6.3.4.14). Genes: IC63_11500 (A0A099F3V6)
  N(6)-biotinyl-L-lysyl-[protein] + hydrogencarbonate + ATP = N(6)-carboxybiotinyl-L-lysyl-[protein] + ADP + phosphate + H(+) [RHEA:13501]
Step 1 of 1: acetyl-CoA carboxytransferase (EC 2.1.3.15). Genes: accD (IC63_13495, A0A099EZA6), accA (IC63_08740, A0A099FAS9)
  N(6)-carboxybiotinyl-L-lysyl-[protein] + acetyl-CoA = N(6)-biotinyl-L-lysyl-[protein] + malonyl-CoA [RHEA:54728]
